Organism: Solanum tuberosum
Source: MapMan bin assignment (Mercator4 v7, UniTato)

Genes assigned to this bin (1):
- Soltu.DM.12G005650

MapMan bin: 18 > 3 > 3 > 2 > 2
Identifier: 18.3.3.2.2
Parent bin: Protein modification > lipidation > Cys-linked prenylation > farnesylcysteine recycling
